A KEGG organism pathway
Organism: Pangasianodon hypophthalmus (striped catfish) (Eukaryotes > Animals > Fishes > Siluriformes)
Projected from a reference pathway through KEGG orthologs, so not all of it need apply to this organism.

[Genes]
pikfyve (113547525): 1-phosphatidylinositol 3-phosphate 5-kinase isoform X1 [K00921; EC 2.7.1.150]
lipf (113527723): lysosomal acid lipase/cholesteryl ester hydrolase-like [K01052; EC 3.1.1.13]
ppt2b (113523834): lysosomal thioesterase PPT2-A-like [K01074; EC 3.1.2.22]
ppt1 (113536286): palmitoyl-protein thioesterase 1 [K01074; EC 3.1.2.22]
ppt2a.2 (113539261): lysosomal thioesterase PPT2-like [K01074; EC 3.1.2.22]
nagpa (113526824): N-acetylglucosamine-1-phosphodiester alpha-N-acetylglucosaminidase isoform X1 [K01125; EC 3.1.4.45]
galns (113546742): N-acetylgalactosamine-6-sulfatase [K01132; EC 3.1.6.4]
arsa (113534819): arylsulfatase A [K01134; EC 3.1.6.8]
arsb (113543096): arylsulfatase B [K01135; EC 3.1.6.12]
ids (113542945): iduronate 2-sulfatase isoform X1 [K01136; EC 3.1.6.13]
gnsa (113532260): N-acetylglucosamine-6-sulfatase [K01137; EC 3.1.6.14]
gnsb (113544942): N-acetylglucosamine-6-sulfatase-like [K01137; EC 3.1.6.14]
dnase2b (113529157): deoxyribonuclease-2-beta [K01158; EC 3.1.22.1]
dnase2 (113533098): deoxyribonuclease-2-alpha [K01158; EC 3.1.22.1]
113543800: sialidase-1-like [K01186; EC 3.2.1.18]
neu1 (113543801): sialidase-1-like [K01186; EC 3.2.1.18]
manba (113542087): beta-mannosidase [K01192; EC 3.2.1.25]
gusb (113531151): beta-glucuronidase [K01195; EC 3.2.1.31]
si:dkey-72l14.3 (113526942): hyaluronidase-1-like [K01197; EC 3.2.1.35]
113530008: hyaluronidase-5-like [K01197; EC 3.2.1.35]
113530148: hyaluronidase-4-like isoform X1 [K01197; EC 3.2.1.35]
hyal3 (113530220): hyaluronidase-1-like [K01197; EC 3.2.1.35]
hyal1 (113534670): hyaluronidase-1-like [K01197; EC 3.2.1.35]
hyal2a (113539499): hyaluronidase-2-like [K01197; EC 3.2.1.35]
hyal2b (113539526): hyaluronidase-2-like [K01197; EC 3.2.1.35]
gba1 (113542287): glucosylceramidase isoform X1 [K01201; EC 3.2.1.45]
galca (113532124): galactocerebrosidase-like [K01202; EC 3.2.1.46]
galcb (113534233): galactocerebrosidase-like [K01202; EC 3.2.1.46]
naga (113532108): alpha-N-acetylgalactosaminidase [K01204; EC 3.2.1.49]
naglu (113534229): alpha-N-acetylglucosaminidase [K01205; EC 3.2.1.50]
fuca1.2 (113536301): tissue alpha-L-fucosidase [K01206; EC 3.2.1.51]
fuca2 (113538741): plasma alpha-L-fucosidase [K01206; EC 3.2.1.51]
idua (113528161): alpha-L-iduronidase [K01217; EC 3.2.1.76]
ctsc (113544528): LOW QUALITY PROTEIN: dipeptidyl peptidase 1 [K01275; EC 3.4.14.1]
tpp1 (113538931): tripeptidyl-peptidase 1 isoform X1 [K01279; EC 3.4.14.9]
ctsba (113533939): cathepsin B [K01363; EC 3.4.22.1]
cts12 (113534912): cathepsin L1-like [K01365; EC 3.4.22.15]
ctsla (113537074): cathepsin L1-like isoform X1 [K01365; EC 3.4.22.15]
113544979: cathepsin L1-like isoform X1 [K01365; EC 3.4.22.15]
113545068: cathepsin L1-like [K01365; EC 3.4.22.15]
113545069: cathepsin L1-like isoform X1 [K01365; EC 3.4.22.15]
113545070: cathepsin L1-like [K01365; EC 3.4.22.15]
113545071: cathepsin L1-like [K01365; EC 3.4.22.15]
ctsh (113537355): pro-cathepsin H [K01366; EC 3.4.22.16]
113525243: cathepsin L1-like [K01368; EC 3.4.22.27]
ctss2.1 (113533916): cathepsin S-like isoform X1 [K01368; EC 3.4.22.27]
113527241: legumain-like [K01369; EC 3.4.22.34]
113527621: legumain-like [K01369; EC 3.4.22.34]
113527635: legumain-like [K01369; EC 3.4.22.34]
ctss1 (113525378): cathepsin K-like [K01371; EC 3.4.22.38]
ctsk (113533989): cathepsin K-like [K01371; EC 3.4.22.38]
ctsf (113529165): cathepsin F-like [K01373; EC 3.4.22.41]
ctso (113524440): cathepsin O [K01374; EC 3.4.22.42]
napsa (113524057): cathepsin D-like [K01379; EC 3.4.23.5]
ctsd (113534474): cathepsin D [K01379; EC 3.4.23.5]
nots (113531975): cathepsin E-A-like [K01382; EC 3.4.23.34]
aga (113524438): N(4)-(beta-N-acetylglucosaminyl)-L-asparaginase isoform X1 [K01444; EC 3.5.1.26]
zgc:153169 (113541093): uncharacterized protein LOC113541093 [K01444; EC 3.5.1.26]
sgsh (113524254): N-sulphoglucosamine sulphohydrolase [K01565; EC 3.10.1.1]
atp6v1h (113540091): V-type H+-transporting ATPase subunit H [K02144]
atp6v1aa (113531406): V-type proton ATPase catalytic subunit A-like [K02145; EC 7.1.2.2]
atp6v1ab (113541262): V-type proton ATPase catalytic subunit A [K02145; EC 7.1.2.2]
atp6v0d1 (113540953): V-type H+-transporting ATPase subunit d [K02146]
atp6v1c1a (113532535): V-type H+-transporting ATPase subunit C [K02148]
atp6v1c2 (113538895): V-type H+-transporting ATPase subunit C [K02148]
atp6v1c1b (113543756): V-type H+-transporting ATPase subunit C [K02148]
atp6v1d (113531712): V-type H+-transporting ATPase subunit D [K02149]
atp6v1e1b (113532109): V-type proton ATPase subunit E 1-like [K02150]
atp6v1e1a (113546555): V-type proton ATPase subunit E 1-like [K02150]
atp6v1f (113544486): V-type H+-transporting ATPase subunit F [K02151]
atp6v1g1 (113531663): V-type H+-transporting ATPase subunit G [K02152]
atp6v0e1 (113529640): V-type proton ATPase subunit e 1-like [K02153]
atp6v0e2 (113542972): V-type proton ATPase subunit e 2-like [K02153]
atp6v0b (113540521): V-type H+-transporting ATPase 21kDa proteolipid subunit [K03661]
lamtor3 (113538480): ragulator complex protein LAMTOR3 [K04370]
clta (113525054): clathrin light chain A [K04644]
cltb (113546916): clathrin light chain B isoform X1 [K04645]
cltcb (113533082): clathrin heavy chain 1 isoform X1 [K04646]
mcoln1b (113534676): mucolipin-1-like [K04992]
mcoln1a (113537656): mucolipin-1 [K04992]
mcoln2 (113536545): mucolipin-2-like isoform X1 [K04993]
mcoln3b (113530809): mucolipin-3 isoform X1 [K04994]
clcn7 (113546966): H(+)/Cl(-) exchange transporter 7 isoform X1 [K05016]
tlr3 (113547368): LOW QUALITY PROTEIN: toll-like receptor 3 [K05401]
tlr7 (113524315): toll-like receptor 7 [K05404]
abca2 (113536975): ATP-binding cassette sub-family A member 2 isoform X1 [K05642]
abca5 (113527377): ATP-binding cassette sub-family A member 5-like [K05648]
abcb9 (113542203): LOW QUALITY PROTEIN: ATP-binding cassette sub-family B member 9 [K05656]
pla2g15 (113546526): group XV phospholipase A2 [K06129; EC 3.1.1.5]
113545626: CD63 antigen-like isoform X1 [K06497]
113545636: CD63 antigen-like [K06497]
cd68 (113540395): macrosialin-like [K06501]
lamp1b (113526195): lysosome-associated membrane glycoprotein 1-like [K06528]
lamp2 (113529340): lysosome-associated membrane glycoprotein 2 isoform X1 [K06528]
lamp1a (113537629): lysosome-associated membrane glycoprotein 1 [K06528]
cd164 (113529001): sialomucin core protein 24 [K06546]
lamp3 (113536502): lysosome-associated membrane glycoprotein 3 [K06562]
igf2r (113531919): cation-independent mannose-6-phosphate receptor [K06564]
mtor (113533236): serine/threonine-protein kinase mTOR [K07203; EC 2.7.11.1]
rptor (113523684): regulatory-associated protein of mTOR [K07204]
rab7a (113527941): ras-related protein Rab-7a [K07897; EC 3.6.5.2]
rab7b (113533238): ras-related protein rab7-like [K07897; EC 3.6.5.2]
rab7a (113539736): ras-related protein rab7 [K07897; EC 3.6.5.2]
arl8a (113525506): ADP-ribosylation factor-like protein 8A [K07955]
arl8ba (113527957): ADP-ribosylation factor-like protein 8B-A [K07955]
arl8bb (113539589): ADP-ribosylation factor-like protein 8B-A [K07955]
113534898: solute carrier family 2, facilitated glucose transporter member 6-like isoform X1 [K08144]
113534899: solute carrier family 2, facilitated glucose transporter member 6-like isoform X1 [K08144]
113534927: solute carrier family 2, facilitated glucose transporter member 6-like [K08144]
gnptab (113529818): N-acetylglucosamine-1-phosphotransferase subunits alpha/beta [K08239; EC 2.7.8.17]
mlst8 (113527357): target of rapamycin complex subunit LST8 [K08266]
bloc1s4 (113543704): biogenesis of lysosome-related organelles complex 1 subunit 4-like [K08366]
stx17 (113533002): syntaxin-17 [K08491]
snap29 (113533543): synaptosomal-associated protein 29 [K08509]
vamp8 (113542322): vesicle-associated membrane protein 8-like [K08512]
si:ch73-234b20.5 (113544021): vesicle-associated membrane protein 8-like [K08512]
vamp7 (113542849): vesicle-associated membrane protein 7 [K08515]
113533381: cathepsin Z-like [K08568; EC 3.4.18.1]
ctsz (113545887): cathepsin Z [K08568; EC 3.4.18.1]
tfe3a (113535077): transcription factor E3 isoform X1 [K09105]
113525161: microphthalmia-associated transcription factor-like [K09455]
mitfa (113531059): microphthalmia-associated transcription factor isoform X1 [K09455]
gnptg (113534187): N-acetylglucosamine-1-phosphate transferase, gamma subunit [K10087]
m6pr (113534240): cation-dependent mannose-6-phosphate receptor [K10089]
tlr9 (113533129): toll-like receptor 9 [K10161]
113524316: toll-like receptor 8 isoform X1 [K10170]
hgsnat (113525575): heparan-alpha-glucosaminide N-acetyltransferase [K10532; EC 2.3.1.78]
si:dkey-192p21.6 (113539706): heparan-alpha-glucosaminide N-acetyltransferase-like [K10532; EC 2.3.1.78]
telo2 (113547544): telomere length regulation protein TEL2 homolog [K11137]
ap2a2 (113523928): AP-2 complex subunit alpha-2 [K11824]
ap2a1 (113525000): AP-2 complex subunit alpha-1-like [K11824]
ap2b1 (113531610): AP-2 complex subunit beta [K11825]
ap2m1b (113526633): AP-2 complex subunit mu-B [K11826]
ap2m1a (113540590): AP-2 complex subunit mu-A-like [K11826]
ap2s1 (113539223): AP-2 complex subunit sigma [K11827]
si:ch1073-513e17.1 (113535855): sialin-like [K12301]
slc17a5 (113545109): sialin [K12301]
entpd4 (113533379): ectonucleoside triphosphate diphosphohydrolase 4 isoform X1 [K12305; EC 3.6.1.6]
mfsd8 (113527697): major facilitator superfamily domain-containing protein 8 isoform X1 [K12307]
mfsd8l1 (113536468): major facilitator superfamily domain-containing protein 8-like [K12307]
mfsd8l2 (113540636): major facilitator superfamily domain-containing protein 8-like [K12307]
glb1 (113524521): beta-galactosidase [K12309; EC 3.2.1.23]
ctbs (113534040): di-N-acetylchitobiase [K12310; EC 3.2.1.-]
man2b1 (113524272): lysosomal alpha-mannosidase [K12311; EC 3.2.1.24]
gaa (113528512): lysosomal alpha-glucosidase [K12316; EC 3.2.1.20]
gaa2 (113535694): lysosomal alpha-glucosidase-like [K12316; EC 3.2.1.20]
asah1a (113528763): acid ceramidase-like [K12348; EC 3.5.1.23]
asah1b (113547387): acid ceramidase [K12348; EC 3.5.1.23]
smpd1 (113543515): sphingomyelin phosphodiesterase [K12350; EC 3.1.4.12]
cln6a (113540949): ceroid-lipofuscinosis neuronal protein 6 [K12359]
cln8 (113545008): protein CLN8 [K12360]
hexa (113530009): beta-hexosaminidase subunit alpha-like [K12373; EC 3.2.1.52]
hexb (113531258): beta-hexosaminidase subunit beta [K12373; EC 3.2.1.52]
psap (113542025): saposin [K12382]
sftpbb (113542382): saposin [K12382]
gm2a (113528797): ganglioside GM2 activator [K12383]
scarb2b (113535486): lysosome membrane protein 2-like [K12384]
npc1 (113546389): NPC intracellular cholesterol transporter 1 [K12385]
ctns (113535847): cystinosin [K12386]
laptm4a (113531912): lysosomal-associated transmembrane protein [K12387]
113536229: lysosomal-associated transmembrane protein [K12387]
laptm4b (113536327): lysosomal-associated transmembrane protein [K12387]
sort1b (113527773): sortilin-like [K12388]
si:dkey-159a18.1 (113544568): sortilin-like isoform X1 [K12388]
cln3 (113528471): battenin [K12389]
cln5 (113525934): ceroid-lipofuscinosis neuronal protein 5 [K12390]
ap1g1 (113536676): AP-1 complex subunit gamma-1 isoform X1 [K12391]
ap1g2 (113540297): AP-1 complex subunit gamma-1-like [K12391]
ap1b1 (113536833): LOW QUALITY PROTEIN: AP-1 complex subunit beta-1-like [K12392]
ap1m1 (113533407): AP-1 complex subunit mu-1 [K12393]
ap1m2 (113538302): AP-1 complex subunit mu-2 [K12393]
ap1m3 (113538423): AP-1 complex subunit mu-1-like [K12393]
ap1s2 (113530822): AP-1 complex subunit sigma-2-like [K12394]
ap1s2 (113530955): AP-1 complex subunit sigma-2 isoform X1 [K12394]
ap1s1 (113539937): AP-1 complex subunit sigma-1A [K12394]
ap1s3b (113533140): AP-1 complex subunit sigma-3-like isoform X1 [K12395]
ap3d1 (113528153): AP-3 complex subunit delta-1 isoform X1 [K12396]
ap3b2 (113529806): AP-3 complex subunit beta-2 isoform X1 [K12397]
ap3b1a (113535515): AP-3 complex subunit beta-1 isoform X1 [K12397]
ap3m2 (113536886): AP-3 complex subunit mu-2 [K12398]
ap3m1 (113545445): AP-3 complex subunit mu-1 [K12398]
ap3s2 (113525598): AP-3 complex subunit sigma-2-like [K12399]
ap3s1 (113532666): AP-3 complex subunit sigma-1 isoform X1 [K12399]
ap4e1 (113530140): AP-4 complex subunit epsilon-1 [K12400]
ap4b1 (113545519): AP-4 complex subunit beta-1 isoform X1 [K12401]
ap4m1 (113524182): AP-4 complex subunit mu-1 [K12402]
ap4s1 (113529889): AP-4 complex subunit sigma-1 isoform X1 [K12403]
113524849: ADP-ribosylation factor-binding protein GGA1-like [K12404]
gga3b (113534671): ADP-ribosylation factor-binding protein GGA3-like [K12404]
gga1 (113538355): ADP-ribosylation factor-binding protein GGA1 [K12404]
ctsa (113532065): lysosomal protective protein [K13289; EC 3.4.16.5]
npc2 (113538816): NPC intracellular cholesterol transporter 2 [K13443]
sumf1 (113545901): formylglycine-generating enzyme [K13444; EC 1.8.3.7]
tpcn2 (113536479): two pore calcium channel protein 2 isoform X1 [K14077]
slc36a1 (113528749): proton-coupled amino acid transporter 1-like [K14209]
slc36a4 (113544472): proton-coupled amino acid transporter 4-like isoform X1 [K14209]
acp5a (113525065): tartrate-resistant acid phosphatase type 5-like isoform X1 [K14379; EC 3.1.3.2]
acp5b (113534033): tartrate-resistant acid phosphatase type 5-like [K14379; EC 3.1.3.2]
acp2 (113546703): lysosomal acid phosphatase isoform X1 [K14410; EC 3.1.3.2]
slc15a4 (113546052): solute carrier family 15 member 4 [K14638]
slc38a9 (113543491): sodium-coupled neutral amino acid transporter 9 [K14995]
slc29a1b (113536453): equilibrative nucleoside transporter 1-like [K15014]
slc29a3 (113540066): equilibrative nucleoside transporter 3 [K15014]
slc29a2 (113541658): equilibrative nucleoside transporter 2 [K15014]
slc29a1a (113542102): equilibrative nucleoside transporter 1-like [K15014]
113545775: equilibrative nucleoside transporter 2-like [K15014]
tfeb (113539573): transcription factor EB isoform X1 [K15590]
akt1s1 (113528230): proline-rich AKT1 substrate 1 [K16184]
rraga (113542845): Ras-related GTP-binding protein A/B [K16185]
rragca (113526560): ras-related GTP-binding protein C [K16186]
rragd (113534221): ras-related GTP-binding protein D-like [K16186]
lamtor5 (113525906): ragulator complex protein LAMTOR5 [K16344]
bloc1s2 (113545172): biogenesis of lysosome-related organelles complex 1 subunit 2 [K16750]
vps26b (113532959): vacuolar protein sorting-associated protein 26B-like [K18466]
vps26bl (113543600): vacuolar protein sorting-associated protein 26B-like [K18466]
vps26a (113544816): vacuolar protein sorting-associated protein 26A [K18466]
vps29 (113535799): vacuolar protein sorting-associated protein 29 isoform X1 [K18467]
vps35 (113540988): vacuolar protein sorting-associated protein 35 [K18468]
ap5b1 (113538104): AP-5 complex subunit beta-1 [K19022]
ap5s1 (113538657): AP-5 complex subunit sigma-1 [K19024]
ap5z1 (113536048): AP-5 complex subunit zeta-1 [K19025]
spg11 (113529633): spatacsin [K19026]
zfyve26 (113541908): zinc finger FYVE domain-containing protein 26 [K19027]
litaf (113536264): lipopolysaccharide-induced tumor necrosis factor-alpha factor [K19363]
vps13a (113533558): vacuolar protein sorting-associated protein 13A isoform X1 [K19525]
vps13c (113547018): vacuolar protein sorting-associated protein 13C isoform X1 [K19525]
snapin (113543710): SNARE-associated protein Snapin [K20002]
113526636: oxysterol-binding protein-related protein 1-like [K20174]
osbpl2b (113530679): oxysterol-binding protein-related protein 2-like [K20174]
osbpl2a (113530735): oxysterol-binding protein-related protein 2-like [K20174]
osbpl1a (113536519): oxysterol-binding protein-related protein 1-like isoform X1 [K20174]
vps11 (113543645): vacuolar protein sorting-associated protein 11 homolog [K20179]
vps16 (113538508): vacuolar protein sorting-associated protein 16 homolog [K20180]
vps18 (113547679): vacuolar protein sorting-associated protein 18 homolog [K20181]
vps33a (113542560): vacuolar protein sorting-associated protein 33A [K20182]
vps39 (113538716): vam6\/Vps39-like protein isoform X1 [K20183]
vps41 (113541159): vacuolar protein sorting-associated protein 41 homolog [K20184]
bloc1s1 (113537877): biogenesis of lysosome-related organelles complex 1 subunit 1 [K20185]
bloc1s3 (113524387): biogenesis of lysosome-related organelles complex 1 subunit 3 [K20186]
bloc1s5 (113532528): biogenesis of lysosome-related organelles complex 1 subunit 5 isoform X1 [K20187]
dtnbp1a (113526568): dysbindin isoform X1 [K20189]
si:ch211-253b8.5 (113539582): dysbindin-like [K20189]
dtnbp1b (113543843): dysbindin-like isoform X1 [K20189]
lamtor2 (113532908): ragulator complex protein LAMTOR2 [K20398]
lamtor4 (113544659): ragulator complex protein LAMTOR4 [K20399]
deptor (113542217): DEP domain-containing mTOR-interacting protein [K20402]
tti1 (113530979): TELO2-interacting protein 1 [K20403]
osbpl6 (113525901): oxysterol-binding protein-related protein 6 isoform X1 [K20463]
osbpl7 (113527119): oxysterol-binding protein-related protein 7 [K20463]
osbpl3a (113535076): oxysterol-binding protein-related protein 3-like [K20463]
osbpl3b (113542363): oxysterol-binding protein-related protein 3-like isoform X1 [K20463]
113546318: oxysterol-binding protein-related protein 6-like [K20463]
osbpl5 (113529629): oxysterol-binding protein-related protein 5-like isoform X1 [K20464]
kxd1 (113529114): kxDL motif-containing protein 1 isoform X1 [K20818]
borcs5 (113546612): BLOC-1-related complex subunit 5 [K20819]
borcs6 (113535085): BLOC-1-related complex subunit 6 isoform X1 [K20820]
borcs7 (113544298): BLOC-1-related complex subunit 7 [K20821]
borcs8 (113525960): BLOC-1-related complex subunit 8 isoform X1 [K20822]
fig4a (113528695): phosphatidylinositol 3,5-bisphosphate 5-phosphatase [K22913; EC 3.1.3.-]
plekhm1 (113527479): pleckstrin homology domain-containing family M member 1 [K23282]
ostm1 (113529175): osteopetrosis-associated transmembrane protein 1 isoform X1 [K23863]
dmxl1 (113529273): LOW QUALITY PROTEIN: dmX-like protein 1 [K24155]
dmxl2 (113534770): dmX-like protein 2 [K24155]
rogdi (113528626): protein rogdi [K24628]
wdr7 (113535522): WD repeat-containing protein 7 isoform X1 [K24738]
tmem175 (113537025): endosomal/lysosomal potassium channel TMEM175 [K24915]
ncoa7b (113528949): nuclear receptor coactivator 7-like isoform X1 [K25442]
si:ch211-15d5.11 (113545075): nuclear receptor coactivator 7-like isoform X1 [K25442]
lyset (113547683): transmembrane protein 251 [K26747]
gpr155a (113525890): lysosomal cholesterol signaling protein [K28455]
gpr155b (113538404): lysosomal cholesterol signaling protein [K28455]
lamp5 (113545173): lysosome-associated membrane glycoprotein 5 [K28774]

Name of this pathway: Lysosome - Pangasianodon hypophthalmus (striped catfish)
KEGG pathway phyp04142
Class: Cellular Processes > Transport and catabolism
